A KEGG organism pathway
Organism: Burkholderia metallica (Prokaryotes > Bacteria > Betaproteobacteria > Burkholderia)
Derived from the reference map by orthology, which does not show that the pathway is active here.

[Genes]
WJ16_12175: molecular chaperone HtpG [K04079]
WJ16_05975: heat-shock protein [K13993]
WJ16_05980: heat-shock protein Hsp20 [K13993]
WJ16_26275: heat-shock protein Hsp20 [K13993]

This pathway is Protein processing in endoplasmic reticulum - Burkholderia metallica.
KEGG pathway bmec04141
Class: Genetic Information Processing > Folding, sorting and degradation
